A KEGG organism pathway
Organism: Pediococcus claussenii (Prokaryotes > Bacteria > Bacilli > Pediococcus)
Genes are placed on KEGG's reference pathway by orthology. The organism may not use every step.

## Reactions
CDP-choline + (FucNAc4N)1 (GalNAc)2 (Glc)1 (Rib-ol)1 (P)1 (PP-Und)1 => (Cho)1 (FucNAc4N)1 (GalNAc)2 (Glc)1 (Rib-ol)1 (P)2 (PP-Und)1. CDP-choline + G13199 <=> CMP + G13200 (R12821, EC 2.7.8.-). Catalysed by lipopolysaccharide cholinephosphotransferase: PECL_583.
di-trans,poly-cis-Undecaprenyl diphosphate => di-trans,poly-cis-Undecaprenyl phosphate. di-trans,poly-cis-Undecaprenyl diphosphate + H2O <=> di-trans,poly-cis-Undecaprenyl phosphate + Orthophosphate (R05627, EC 3.6.1.27). Catalysed by undecaprenyl-diphosphatase: PECL_1186.
D-Alanine + (DAG)1 (Glc)2 (GlcNAc)1 (Gro)2 (*)1 (P)2 => (Ala)1 (DAG)1 (Glc)2 (GlcNAc)1 (Gro)2 (*)1 (P)2. ATP + D-Alanine + G13185 <=> AMP + Diphosphate + G13186 (R12812, EC 6.1.1.13). Catalysed by D-alanine--poly(phosphoribitol) ligase subunit 1: dltA (PECL_193); membrane protein involved in D-alanine export: dltB (PECL_194); D-alanine transfer protein: dltD (PECL_196); D-alanine--poly(phosphoribitol) ligase subunit 2: dltC (PECL_195).
D-Alanine + (DAG)1 (Gal)2 (Glc)1 (Gro)2 (*)1 (P)2 => (Ala)1 (DAG)1 (Gal)2 (Glc)1 (Gro)2 (*)1 (P)2. ATP + D-Alanine + G13192 <=> AMP + Diphosphate + G13193 (R12904, EC 6.1.1.13). Catalysed by D-alanine--poly(phosphoribitol) ligase subunit 1: dltA; membrane protein involved in D-alanine export: dltB; D-alanine transfer protein: dltD; D-alanine--poly(phosphoribitol) ligase subunit 2: dltC.
UDP-N-acetyl-D-glucosamine + di-trans,poly-cis-Undecaprenyl phosphate => N-Acetyl-alpha-D-glucosaminyl-diphospho-ditrans,octacis-undecaprenol. UDP-N-acetyl-D-glucosamine + di-trans,poly-cis-Undecaprenyl phosphate <=> N-Acetyl-alpha-D-glucosaminyl-diphospho-ditrans,octacis-undecaprenol + UMP (R12859, EC 2.7.8.33). Catalysed by UDP-GlcNAc:undecaprenyl-phosphate/decaprenyl-phosphate GlcNAc-1-phosphate transferase: PECL_515.
N-Acetyl-alpha-D-glucosaminyl-diphospho-ditrans,octacis-undecaprenol + UDP-N-acetyl-D-mannosamine => N-Acetyl-beta-D-mannosaminyl-(1->4)-N-acetyl-alpha-D-glucosaminyl-diphospho-ditrans,octacis-undecaprenol. UDP-N-acetyl-D-mannosamine + N-Acetyl-alpha-D-glucosaminyl-diphospho-ditrans,octacis-undecaprenol <=> N-Acetyl-beta-D-mannosaminyl-(1->4)-N-acetyl-alpha-D-glucosaminyl-diphospho-ditrans,octacis-undecaprenol + UDP (R06129, EC 2.4.1.187). Catalysed by N-acetylglucosaminyldiphosphoundecaprenol N-acetyl-beta-D-mannosaminyltransferase: PECL_317.
N-Acetyl-beta-D-mannosaminyl-(1->4)-N-acetyl-alpha-D-glucosaminyl-diphospho-ditrans,octacis-undecaprenol + CDP-glycerol => 4-O-[(2R)-1-Glycerophospho]-N-acetyl-beta-D-mannosaminyl-(1->4)-N-acetyl-alpha-D-glucosaminyl-diphospho-ditrans,octacis-undecaprenol. CDP-glycerol + N-Acetyl-beta-D-mannosaminyl-(1->4)-N-acetyl-alpha-D-glucosaminyl-diphospho-ditrans,octacis-undecaprenol <=> CMP + 4-O-[(2R)-1-Glycerophospho]-N-acetyl-beta-D-mannosaminyl-(1->4)-N-acetyl-alpha-D-glucosaminyl-diphospho-ditrans,octacis-undecaprenol (R12860, EC 2.7.8.44). Catalysed by teichoic acid glycerol-phosphate primase: PECL_957.
CDP-glycerol + 4-O-[(2R)-1-Glycerophospho]-N-acetyl-beta-D-mannosaminyl-(1->4)-N-acetyl-alpha-D-glucosaminyl-diphospho-ditrans,octacis-undecaprenol => PolyGroP-WTA. n CDP-glycerol + 4-O-[(2R)-1-Glycerophospho]-N-acetyl-beta-D-mannosaminyl-(1->4)-N-acetyl-alpha-D-glucosaminyl-diphospho-ditrans,octacis-undecaprenol <=> n CMP + PolyGroP-WTA (R12861, EC 2.7.8.12). Catalysed by CDP-glycerol glycerophosphotransferase: PECL_1254.
PolyGroP-WTA + UDP-D-glucose => alpha-Glycosylated WTA. n UDP-D-glucose + PolyGroP-WTA <=> n UDP + alpha-Glycosylated WTA (R12862, EC 2.4.1.52). Catalysed by poly(glycerol-phosphate) alpha-glucosyltransferase: PECL_651, PECL_652, PECL_1756, PECL_1757, PECL_622.
D-Alanine + alpha-Glycosylated WTA => (Ala)1 (Glc)1 (GlcNAc)1 (Gro)2 (ManNAc)1 (*)1 (P)2 (PP-Und)1. ATP + D-Alanine + alpha-Glycosylated WTA <=> AMP + Diphosphate + G13180 (R12863, EC 6.1.1.13). Catalysed by D-alanine--poly(phosphoribitol) ligase subunit 1: dltA; membrane protein involved in D-alanine export: dltB; D-alanine transfer protein: dltD; D-alanine--poly(phosphoribitol) ligase subunit 2: dltC.
CDP-ribitol + Und-PP-GlcNAc-ManNAc-GroP-RboP => PolyRboP-WTA. n CDP-ribitol + Und-PP-GlcNAc-ManNAc-GroP-RboP <=> n CMP + PolyRboP-WTA (R12865, EC 2.7.8.47). Catalysed by CDP-ribitol ribitolphosphotransferase / teichoic acid ribitol-phosphate polymerase: PECL_1837.
D-Alanine + beta-Glycosylated WTA => (Ala)1 (Glc)1 (GlcNAc)1 (Gro)1 (ManNAc)1 (Rib-ol)2 (*)1 (P)3 (PP-Und)1. ATP + D-Alanine + beta-Glycosylated WTA <=> AMP + Diphosphate + G13171 (R12867, EC 6.1.1.13). Catalysed by D-alanine--poly(phosphoribitol) ligase subunit 1: dltA; membrane protein involved in D-alanine export: dltB; D-alanine transfer protein: dltD; D-alanine--poly(phosphoribitol) ligase subunit 2: dltC.
(GlcNAc)1 (Gro)2 (ManNAc)1 (P)2 (PP-Und)1 + CDP-ribitol => (GlcNAc)1 (Gro)2 (ManNAc)1 (Rib-ol)1 (*)1 (P)3 (PP-Und)1. n CDP-ribitol + G13172 <=> n CMP + G13173 (R12869, EC 2.7.8.14). Catalysed by CDP-ribitol ribitolphosphotransferase / teichoic acid ribitol-phosphate polymerase: PECL_1837.
D-Alanine + alpha-O-GlcNAcylated WTA => (Ala)1 (GlcNAc)2 (Gro)2 (ManNAc)1 (Rib-ol)1 (*)1 (P)3 (PP-Und)1. ATP + D-Alanine + alpha-O-GlcNAcylated WTA <=> AMP + Diphosphate + G13175 (R12871, EC 6.1.1.13). Catalysed by D-alanine--poly(phosphoribitol) ligase subunit 1: dltA; membrane protein involved in D-alanine export: dltB; D-alanine transfer protein: dltD; D-alanine--poly(phosphoribitol) ligase subunit 2: dltC.
D-Alanine + beta-O-GlcNAcylated WTA => (Ala)1 (GlcNAc)2 (Gro)2 (ManNAc)1 (Rib-ol)1 (*)1 (P)3 (PP-Und)1. ATP + D-Alanine + beta-O-GlcNAcylated WTA <=> AMP + Diphosphate + G13177 (R12873, EC 6.1.1.13). Catalysed by D-alanine--poly(phosphoribitol) ligase subunit 1: dltA; membrane protein involved in D-alanine export: dltB; D-alanine transfer protein: dltD; D-alanine--poly(phosphoribitol) ligase subunit 2: dltC.
D-Alanine + (GlcNAc)2 (Gro)2 (ManNAc)1 (Rib-ol)1 (*)1 (P)3 (PP-Und)1 => (Ala)1 (GlcNAc)2 (Gro)2 (ManNAc)1 (Rib-ol)1 (*)1 (P)3 (PP-Und)1. ATP + D-Alanine + G13178 <=> AMP + Diphosphate + G13179 (R12875, EC 6.1.1.13). Catalysed by D-alanine--poly(phosphoribitol) ligase subunit 1: dltA; membrane protein involved in D-alanine export: dltB; D-alanine transfer protein: dltD; D-alanine--poly(phosphoribitol) ligase subunit 2: dltC.
Phosphatidylglycerol + Glc2-DAG => GroP-Glc2DAG. Phosphatidylglycerol + Glc2-DAG <=> 1,2-Diacyl-sn-glycerol + GroP-Glc2DAG (R12900, EC 2.7.8.20). Catalysed by lipoteichoic acid synthase: PECL_1230, PECL_1475.
Phosphatidylglycerol + GroP-Glc2DAG => Polyglycerolphosphate lipoteichoic acid. n Phosphatidylglycerol + GroP-Glc2DAG <=> n 1,2-Diacyl-sn-glycerol + Polyglycerolphosphate lipoteichoic acid (R12901). Catalysed by lipoteichoic acid synthase: PECL_1230, PECL_1475.
UDP-D-glucose + 1,2-Diacyl-sn-glycerol => alpha-Glc-DAG. UDP-D-glucose + 1,2-Diacyl-sn-glycerol <=> UDP + alpha-Glc-DAG (R12902, EC 2.4.1.337). Catalysed by 1,2-diacylglycerol 3-alpha-glucosyltransferase: PECL_1222.
UDP-D-galactose + alpha-Glc-DAG => GalGlc-DAG. UDP-D-galactose + alpha-Glc-DAG <=> UDP + GalGlc-DAG (R12903, EC 2.4.1.-). Catalysed by 1,2-diacylglycerol-3-alpha-glucose alpha-1,2-galactosyltransferase: PECL_1221.
Phosphatidylglycerol + GroP-Gal-Glc-DAG => Polyglycerolphosphate lipoteichoic acid. n Phosphatidylglycerol + GroP-Gal-Glc-DAG <=> n 1,2-Diacyl-sn-glycerol + Polyglycerolphosphate lipoteichoic acid (R12813). Catalysed by lipoteichoic acid synthase: PECL_1230, PECL_1475.

## Other genes on the map
PECL_1328: cell envelope-related function transcriptional attenuator common domain protein [K01005; EC 2.7.8.-]
PECL_1243: Cell envelope-associated transcriptional attenuator LytR-Cps [K01005; EC 2.7.8.-]

## Compounds on the reference map, across all species
UDP-N-acetyl-alpha-D-glucosamine; Choline; D-Alanine; CDP-choline; Phosphatidylglycerol; CDP-glycerol; Choline phosphate; 1,2-Diacyl-sn-glycerol; CDP-ribitol; di-trans,poly-cis-Undecaprenyl diphosphate; UDP-2-acetamido-4-dehydro-2,6-dideoxyglucose; di-trans,poly-cis-Undecaprenyl phosphate; N-Acetyl-beta-D-mannosaminyl-(1->4)-N-acetyl-alpha-D-glucosaminyl-diphospho-ditrans,octacis-undecaprenol; UDP-D-glucose; UDP-D-galactose; UDP-N-acetyl-D-glucosamine; UDP-N-acetyl-D-galactosamine; UDP-N-acetyl-D-mannosamine; beta-GlcNAc-P-undecaprenol; N-Acetyl-alpha-D-glucosaminyl-diphospho-ditrans,octacis-undecaprenol; 4-O-[(2R)-1-Glycerophospho]-N-acetyl-beta-D-mannosaminyl-(1->4)-N-acetyl-alpha-D-glucosaminyl-diphospho-ditrans,octacis-undecaprenol; PolyGroP-WTA; alpha-Glycosylated WTA; Und-PP-GlcNAc-ManNAc-GroP-RboP; PolyRboP-WTA; beta-Glycosylated WTA; (Ala)1 (Glc)1 (GlcNAc)1 (Gro)1 (ManNAc)1 (Rib-ol)2 (*)1 (P)3 (PP-Und)1; (GlcNAc)1 (Gro)2 (ManNAc)1 (P)2 (PP-Und)1; (GlcNAc)1 (Gro)2 (ManNAc)1 (Rib-ol)1 (*)1 (P)3 (PP-Und)1; alpha-O-GlcNAcylated WTA; (Ala)1 (GlcNAc)2 (Gro)2 (ManNAc)1 (Rib-ol)1 (*)1 (P)3 (PP-Und)1; beta-O-GlcNAcylated WTA; (Ala)1 (GlcNAc)2 (Gro)2 (ManNAc)1 (Rib-ol)1 (*)1 (P)3 (PP-Und)1; (GlcNAc)2 (Gro)2 (ManNAc)1 (Rib-ol)1 (*)1 (P)3 (PP-Und)1; (Ala)1 (GlcNAc)2 (Gro)2 (ManNAc)1 (Rib-ol)1 (*)1 (P)3 (PP-Und)1; (Ala)1 (Glc)1 (GlcNAc)1 (Gro)2 (ManNAc)1 (*)1 (P)2 (PP-Und)1; beta-Glc-DAG; Glc2-DAG; GroP-Glc2DAG; Polyglycerolphosphate lipoteichoic acid; (DAG)1 (Glc)2 (GlcNAc)1 (Gro)2 (*)1 (P)2; (Ala)1 (DAG)1 (Glc)2 (GlcNAc)1 (Gro)2 (*)1 (P)2; alpha-Glc-DAG; GalGlc-DAG; GroP-Gal-Glc-DAG; Polyglycerolphosphate lipoteichoic acid; Und-P-Gal; (DAG)1 (Gal)2 (Glc)1 (Gro)2 (*)1 (P)2; (Ala)1 (DAG)1 (Gal)2 (Glc)1 (Gro)2 (*)1 (P)2; UDP-AATGal; (FucNAc4N)1 (PP-Und)1; (FucNAc4N)1 (Glc)1 (PP-Und)1; (FucNAc4N)1 (Glc)1 (Rib-ol)1 (P)1 (PP-Und)1; (FucNAc4N)1 (GalNAc)1 (Glc)1 (Rib-ol)1 (P)1 (PP-Und)1; (FucNAc4N)1 (GalNAc)2 (Glc)1 (Rib-ol)1 (P)1 (PP-Und)1; (Cho)1 (FucNAc4N)1 (GalNAc)2 (Glc)1 (Rib-ol)1 (P)2 (PP-Und)1; (Cho)2 (FucNAc4N)1 (GalNAc)2 (Glc)1 (Rib-ol)1 (P)3 (PP-Und)1; (Cho)4 (FucNAc4N)2 (GalNAc)4 (Glc)2 (Rib-ol)2 (*)1 (P)6 (PP-Und)1; (Cho)4 (DAG)1 (FucNAc4N)2 (GalNAc)4 (Glc)3 (Rib-ol)2 (*)1 (P)6

Name of this pathway: Teichoic acid biosynthesis - Pediococcus claussenii
KEGG pathway pce00552
Class: Metabolism > Glycan biosynthesis and metabolism

Teichoic acids (TAs) are a class of cell surface glycopolymers found in the cell wall of Gram-positive bacteria. They are anionic polymers consisting of glycerol phosphate (GroP) or ribitol phosphate (RboP) repeat units linked by phosphodiester bonds. There are two types of teichoic acids: wall teichoic acid (WTA), which is attached to peptidoglycan by a disaccharide linkage unit, and lipoteichoic acid (LTA), which is attached to the plasma membrane by the Glc-DAG anchor. The repat units of both WTA and LTA may further be modified by glycosyl residues and/or D-alanine esters, generating structural variations.

## Related pathways
Glycerolipid metabolism; Terpenoid backbone biosynthesis
